# Pulmonary Fibrosis and/or Bone Marrow Failure Syndrome, Telomere-Related, 7

Organism: Mus musculus
Source: Rat Genome Database disease ontology annotations
Evidence codes: ISO sequence orthology

An autosomal dominant disorder characterized by variable manifestations associated with shortened telomeres. Caused by heterozygous mutation in the NAF1 gene on chromosome 4q32.

Genes annotated directly (1):
- Naf1 (nuclear assembly factor 1 ribonucleoprotein): ISO from OMIM; ISO from ClinVar PMID:25741868

Identifier: DOID:9005771
Synonyms: NAF1-RELATED CONDITION; PFBMFT7
Parent terms: is a Pulmonary Fibrosis and/or Bone Marrow Failure Syndrome, Telomere-Related
